A KEGG organism pathway
Organism: Mammaliicoccus sciuri (Prokaryotes > Bacteria > Bacilli > Mammaliicoccus)
Genes are placed on KEGG's reference pathway by orthology. The organism may not use every step.

## Genes
- CEP64_02950: D-alanine--D-alanine ligase [K01921; EC 6.3.2.4]
- alr (CEP64_02990): alanine racemase [K01775; EC 5.1.1.1]
- alr (CEP64_06310): alanine racemase [K01775; EC 5.1.1.1]
- CEP64_02955: UDP-N-acetylmuramoyl-tripeptide--D-alanyl-D-alanine ligase [K01929; EC 6.3.2.10]
- CEP64_07655: phospho-N-acetylmuramoyl-pentapeptide-transferase [K01000; EC 2.7.8.13]
- CEP64_06220: undecaprenyldiphospho-muramoylpentapeptide beta-N-acetylglucosaminyltransferase [K02563; EC 2.4.1.227]
- CEP64_03505: D-alanyl-D-alanine carboxypeptidase family protein [K07260; EC 3.4.17.14]

This pathway is Vancomycin resistance - Mammaliicoccus sciuri.
KEGG pathway sscu01502
Class: Human Diseases > Drug resistance: antimicrobial

Vancomycin (VCM) is a glycopeptide antibiotic agent that inhibits the synthesis of peptidolgycan in the production of bacterial cell walls. It is active in most Gram-positive bacteria and acts by binding to the D-Ala-D-Ala C-terminus of pentapeptide, thus blocking the addition of subunits to the peptidoglycan backbone. The resistance to VCM was first described among enterococci in the late 1980s in Europe. Subsequently, vancomycin-resistant enteococci (VRE) have been observed in many countries. The genes encoding resistance are carried on plasmids that can tranfer themselves from cell to cell and on tranponsons that can jump from plamids to the chromosome. Up to now, at least six resistance operon types are characterized, namely VanA, VanB, VanC, VanD, VanE and VanG. The VanA and VanB operons are detected on plasmids or in the chromosome, whereas the rest are found in the chromosome. In addition, Streptomyces, which is non-pathogenic, non-glycopeptide-producing actinomycete, also shows high-level resistance to VCM. In Streptomyces, novel genes (vanK and vanJ) are characterized with no counterparts found in the resistance clusters of pathogenic bacteria. The expression of vancomycin resistance pathway is induced by the VanS-VanR two component system, and D-Ala-D-Lac or D-Ala-D-Ser dipsipeptides are formed in place of D-Ala-D-Ala dipeptide. Thus, VCM cannot bind to pentadepsipeptide[D-Lac] or pentadepsipeptide[D-Ser]. The D-Ala-D-Lac variation shows high levels of resistance to VCM, especially in VanA type, wheras the D-Ala-D-Ser variation shows low levels of resistance. The modified pepidoglycan can interact with cross-linking enzymes (PBPs), thus cell wall is successfully formed.
